Nucleotide metabolism > deoxynucleotides > salvage pathway > multisubstrate deoxyribonucleoside kinase (TK2)
Zea mays, MapMan bin assignment (MapMan store resource 537)

Identifier: 6.3.2.2
Parent bin: Nucleotide metabolism > deoxynucleotides > salvage pathway

Genes assigned to this bin (2):
- LOC100285588 (ATP binding protein)
- LOC100194307 (P-loop containing nucleoside triphosphate hydrolase superfamily protein)
